Organism: Olea europaea
Source: MapMan bin assignment (PLAZA 5.0)

Genes assigned to this bin (3):
- Oeu020313.1
- Oeu038668.1
- Oeu041688.5

MapMan bin: Lipid metabolism > fatty acid biosynthesis > plastidial fatty acid synthase (ptFAS) system > ketoacyl-ACP reductase (KAR)
Identifier: 5.1.4.4
Parent bin: Lipid metabolism > fatty acid biosynthesis > plastidial fatty acid synthase (ptFAS) system
